L-proline biosynthesis in Actinomyces slackii

Class: Amino-acid biosynthesis. Proteins placed by automatic annotation (unreviewed entries).

Sub-pathway: L-glutamate 5-semialdehyde from L-glutamate
Step 1 of 2: glutamate 5-kinase (EC 2.7.2.11). Genes: proB (NCTC11923_01582, A0A448KDF6)
  L-glutamate + ATP = L-glutamyl 5-phosphate + ADP [RHEA:14877]
Step 2 of 2: glutamate-5-semialdehyde dehydrogenase (EC 1.2.1.41). Genes: proA (NCTC11923_01585, A0A3S4SFP4)
  L-glutamate 5-semialdehyde + phosphate + NADP(+) = L-glutamyl 5-phosphate + NADPH + H(+) [RHEA:19541]

Sub-pathway: L-proline from L-glutamate 5-semialdehyde
Step 1 of 1: pyrroline-5-carboxylate reductase (EC 1.5.1.2). Genes: proC (NCTC11923_02324, A0A448KFG9)
  L-proline + NAD(+) = (S)-1-pyrroline-5-carboxylate + NADH + 2 H(+) [RHEA:14105]
  L-proline + NADP(+) = (S)-1-pyrroline-5-carboxylate + NADPH + 2 H(+) [RHEA:14109]
